Organism: Rattus norvegicus (translated from human by orthology)

Regulation collected from pathway and interaction resources:
- E2f4 regulates transcription of [this gene product] [HTRIdb; PMID 17531812]
- Foxp3 regulates transcription of [this gene product] [HTRIdb; PMID 20554955]
- Binding partners, no direction known: D4A5V8 [HINT, HuRI, IntAct; PMID 33961781, 32296183]

Target: A0A8I5ZNS6
Identifier: A0A8I5ZNS6